Organism: Elaeis guineensis
Source: OilpalmCyc enzyme list, placed on PMN pathways by enzyme name (computationally predicted pathway/genome database)

Reaction steps:
1. coenzyme A + a [pyruvate dehydrogenase E2 protein] N6-S-acetyldihydrolipoyl-L-lysine => acetyl-CoA + a [pyruvate dehydrogenase E2 protein] N6-dihydrolipoyl-L-lysine (EC 2.3.1.12)
   enzyme: lipoate acetyltransferase, encoded by p5.00_sc00045_p0106, p5.00_sc00062_p0014, p5.00_sc00013_p0042, p5.00_sc00015_p0098, p5.00_sc00003_p0380, p5.00_sc00571_p0005, p5.00_sc01376_p0002
   follows step 3
2. a [pyruvate dehydrogenase E2 protein] N6-dihydrolipoyl-L-lysine + NAD+ => a [pyruvate dehydrogenase E2 protein] N6-lipoyl-L-lysine + NADH + H+ (EC 1.8.1.4)
   enzyme: dihydrolipoamide dehydrogenase, encoded by p5.00_sc00010_p0025, p5.00_sc00025_p0083, p5.00_sc00025_p0177
3. pyruvate + a [pyruvate dehydrogenase E2 protein] N6-lipoyl-L-lysine + H+ => a [pyruvate dehydrogenase E2 protein] N6-S-acetyldihydrolipoyl-L-lysine + CO2 (EC 1.2.4.1)
   enzyme: pyruvate:[dihydrolipoyllysine-residue acetyltransferase]-lipoyllysine 2-oxidoreductase, encoded by p5.00_sc00162_p0006, p5.00_sc00019_p0068, p5.00_sc00081_p0026, p5.00_sc00083_p0011, p5.00_sc00026_p0055, p5.00_sc00638_p0001, p5.00_sc00638_p0002, p5.00_sc00744_p0002, p5.00_sc00037_p0011, p5.00_sc00005_p0065, p5.00_sc00044_p0095

Genes (21): p5.00_sc00045_p0106, p5.00_sc00062_p0014, p5.00_sc00013_p0042, p5.00_sc00015_p0098, p5.00_sc00003_p0380, p5.00_sc00571_p0005, p5.00_sc01376_p0002, p5.00_sc00010_p0025, p5.00_sc00025_p0083, p5.00_sc00025_p0177, p5.00_sc00162_p0006, p5.00_sc00019_p0068, p5.00_sc00081_p0026, p5.00_sc00083_p0011, p5.00_sc00026_p0055, p5.00_sc00638_p0001, p5.00_sc00638_p0002, p5.00_sc00744_p0002, p5.00_sc00037_p0011, p5.00_sc00005_p0065, p5.00_sc00044_p0095

Pathway name: pyruvate decarboxylation to acetyl CoA

Identifier: PYRUVDEHYD-PWY
Synonyms: pyruvate dehydrogenase complex; acetyl-CoA biosynthesis I (pyruvate dehydrogenase complex); pyruvic acid decarboxylation to acetyl CoA; pyruvate dehydrogenase system
Pathway class: Acetyl-CoA Biosynthesis; Carboxylic Acid Degradation
Part of: superpathway of acetyl-CoA biosynthesis; superpathway of cytosolic glycolysis (plants), pyruvate dehydrogenase and TCA cycle
Linked pathways: pyruvate -> Glycolysis; acetyl-CoA -> TCA cycle
Evidence in the reference record: experimental

Summary (from the reference record of this pathway):
General Information: 2-Oxo acid dehydrogenase complexes convert 2-oxo acids to the corresponding acyl-CoA derivatives in an irreversible reaction. Five members of this family are known at present, including the pyruvate dehydrogenase complex, the 2-oxoglutarate dehydrogenase complex, the branched-chain α-keto acid dehydrogenase complex, the glycine dehydrogenase complex, and the acetoin dehydrogenase complex. The 2-oxo acid dehydrogenase complexes share a common structure. They consist of three main components, namely a 2-oxo acid dehydrogenase (E1), a dihydrolipoamide acyltransferase (E2), and dihydrolipoamide dehydrogenase (E3). Plants have two forms of pyruvate dehydrogenase complex, one in the plastid and the other in the mitochondrion. The two complexes have distinct physiological roles. The plastid pyruvate dehydrogenase complex provides the main acetyl-CoA source for de novo fatty acid biosynthesis (fatty acid biosynthesis initiation I). The mitochondrial complex provides acetyl-CoA for the TCA cycle II (plants and fungi) cycle and NADH for oxidative phosphorylation. Both complexes are feedback inhibited by acetyl-CoA and NADH. However the two complexes differ in other aspects of enzyme characteristics. The mitochondrial complex but not the plastid one is regulated by phosphorylation. The plastid complex requires higher Mg2+ concentration and more alkaline pH for maximal enzyme activity [PMID 12631264].
